Protein glycosylation in Irena cyanogastra

Class: Protein modification. Proteins placed by automatic annotation (unreviewed entries).

Member: alpha-1,3-mannosyl-glycoprotein 2-beta-N-acetylglucosaminyltransferase (EC 2.4.1.101). Genes: Mgat1 (IRECYA_R15173, A0A7K9Q6K1)
  N(4)-(alpha-D-Man-(1->3)-[alpha-D-Man-(1->3)-[alpha-D-Man-(1->6)]-alpha-D-Man-(1->6)]-beta-D-Man-(1->4)-beta-D-GlcNAc-(1->4)-beta-D-GlcNAc)-L-asparaginyl-[protein] (N-glucan mannose isomer 5A1,2) + UDP-N-acetyl-alpha-D-glucosamine = N(4)-{beta-D-GlcNAc-(1->2)-alpha-D-Man-(1->3)-[alpha-D-Man-(1->3)-[alpha-D-Man-(1->6)]-alpha-D-Man-(1->6)]-beta-D-Man-(1->4)-beta-D-GlcNAc-(1->4)-beta-D-GlcNAc}-L-asparaginyl-[protein] + UDP + H(+) [RHEA:11456]
Member: alpha-1,6-mannosyl-glycoprotein 2-beta-N-acetylglucosaminyltransferase (EC 2.4.1.143). Genes: Mgat2 (IRECYA_R15221, A0A7K9QER7)
  an N(4)-{beta-D-GlcNAc-(1->2)-alpha-D-Man-(1->3)-[alpha-D-Man-(1->6)]-beta-D-Man-(1->4)-beta-D-GlcNAc-(1->4)-beta-D-GlcNAc}-L-asparaginyl-[protein] + UDP-N-acetyl-alpha-D-glucosamine = N(4)-{beta-D-GlcNAc-(1->2)-alpha-D-Man-(1->3)-[beta-D-GlcNAc-(1->2)-alpha-D-Man-(1->6)]-beta-D-Man-(1->4)-beta-D-GlcNAc-(1->4)-beta-D-GlcNAc}-L-asparaginyl-[protein] + UDP + H(+) [RHEA:12941]
Member: glycoprotein 6-alpha-L-fucosyltransferase (EC 2.4.1.68). Genes: Fut8 (IRECYA_R00791, A0A7K9QCY7)
  N(4)-{beta-D-GlcNAc-(1->2)-alpha-D-Man-(1->3)-[beta-D-GlcNAc-(1->2)-alpha-D-Man-(1->6)]-beta-D-Man-(1->4)-beta-D-GlcNAc-(1->4)-beta-D-GlcNAc}-L-asparaginyl-[protein] + GDP-beta-L-fucose = an N(4)-{beta-D-GlcNAc-(1->2)-alpha-D-Man-(1->3)-[beta-D-GlcNAc-(1->2)-alpha-D-Man-(1->6)]-beta-D-Man-(1->4)-beta-D-GlcNAc-(1->4)-[alpha-L-Fuc-(1->6)]-beta-D-GlcNAc}-L-asparaginyl-[protein] + GDP + H(+) [RHEA:12985]
Member: UDP-N-acetylglucosamine--dolichyl-phosphate N-acetylglucosaminephosphotransferase (EC 2.7.8.15). Genes: Dpagt1 (IRECYA_R01763, A0A7K9R717)
  a di-trans,poly-cis-dolichyl phosphate + UDP-N-acetyl-alpha-D-glucosamine = an N-acetyl-alpha-D-glucosaminyl-diphospho-di-trans,poly-cis-dolichol + UMP [RHEA:13289]
Member: dolichyldiphosphatase (EC 3.6.1.43). Genes: Dolpp1 (IRECYA_R09091, A0A7K9QQ55)
  a di-trans,poly-cis-dolichyl diphosphate + H2O = a di-trans,poly-cis-dolichyl phosphate + phosphate + H(+) [RHEA:14385]
Member: xylosylprotein 4-beta-galactosyltransferase (EC 2.4.1.133). Genes: B4galt7 (IRECYA_R06330, A0A7K9QXF1)
  3-O-(beta-D-xylosyl)-L-seryl-[protein] + UDP-alpha-D-galactose = 3-O-(beta-D-galactosyl-(1->4)-beta-D-xylosyl)-L-seryl-[protein] + UDP + H(+) [RHEA:15297]
Member: N-acetylgalactosaminide beta-1,3-galactosyltransferase (EC 2.4.1.122). Genes: C1galt1a (IRECYA_R05941, A0A7K9Q979), C1galt1 (IRECYA_R14755, A0A7K9QGZ3)
  an N-acetyl-alpha-D-galactosaminyl derivative + UDP-alpha-D-galactose = a beta-D-galactosyl-(1->3)-N-acetyl-alpha-D-galactosaminyl derivative + UDP + H(+) [RHEA:15621]
Member: alpha-1,6-mannosyl-glycoprotein 6-beta-N-acetylglucosaminyltransferase (EC 2.4.1.155). Genes: Mgat5b (IRECYA_R10194, A0A7K9QL72), Mgat5 (IRECYA_R10010, A0A7K9QNE5)
  N(4)-{beta-D-GlcNAc-(1->2)-[beta-D-GlcNAc-(1->4)]-alpha-D-Man-(1->3)-[beta-D-GlcNAc-(1->2)-alpha-D-Man-(1->6)]-beta-D-Man-(1->4)-beta-D-GlcNAc-(1->4)-beta-D-GlcNAc}-L-asparaginyl-[protein] + UDP-N-acetyl-alpha-D-glucosamine = N(4)-{beta-D-GlcNAc-(1->2)-[beta-D-GlcNAc-(1->4)]-alpha-D-Man-(1->3)-[beta-D-GlcNAc-(1->2)-[beta-D-GlcNAc-(1->6)]-alpha-D-Man-(1->6)]-beta-D-Man-(1->4)-beta-D-GlcNAc-(1->4)-beta-D-GlcNAc}-L-asparaginyl-[protein] + UDP + H(+) [RHEA:16921]
Member: dolichyl-phosphate-mannose--protein mannosyltransferase (EC 2.4.1.109). Genes: Pomt1 (IRECYA_R01258, A0A7K9QFG8)
  a di-trans,poly-cis-dolichyl beta-D-mannosyl phosphate + L-seryl-[protein] = 3-O-(alpha-D-mannosyl)-L-seryl-[protein] + a di-trans,poly-cis-dolichyl phosphate + H(+) [RHEA:17377]
  a di-trans,poly-cis-dolichyl beta-D-mannosyl phosphate + L-threonyl-[protein] = 3-O-(alpha-D-mannosyl)-L-threonyl-[protein] + a di-trans,poly-cis-dolichyl phosphate + H(+) [RHEA:53396]
Member: N-acetyllactosamine synthase (EC 2.4.1.90). Genes: B4galt4 (IRECYA_R07070, A0A7K9QBJ1), B4galt1 (IRECYA_R13279, A0A7K9QTX4), B4galt2 (IRECYA_R04594, A0A7K9R4Z7)
  N-acetyl-D-glucosamine + UDP-alpha-D-galactose = beta-D-galactosyl-(1->4)-N-acetyl-D-glucosamine + UDP + H(+) [RHEA:17745]
Member: dolichyl-phosphate beta-D-mannosyltransferase (EC 2.4.1.83). Genes: Dpm1 (IRECYA_R01124, A0A7K9QKZ1)
  a di-trans,poly-cis-dolichyl phosphate + GDP-alpha-D-mannose = a di-trans,poly-cis-dolichyl beta-D-mannosyl phosphate + GDP [RHEA:21184]
Member: dolichyl-diphosphooligosaccharide--protein glycotransferase (EC 2.4.99.18). Genes: Stt3b (IRECYA_R08131, A0A7K9R0D3), Stt3a (IRECYA_R07832, A0A7K9R6M3)
  a di-trans,poly-cis-dolichyl diphosphooligosaccharide + L-asparaginyl-[protein] = N(4)-(oligosaccharide-(1->4)-N-acetyl-beta-D-glucosaminyl-(1->4)-N-acetyl-beta-D-glucosaminyl)-L-asparaginyl-[protein] + a di-trans,poly-cis-dolichyl diphosphate + H(+) [RHEA:22980]
Member: galactosylgalactosylxylosylprotein 3-beta-glucuronosyltransferase (EC 2.4.1.135). Genes: B3gat1_0 (IRECYA_R06662, A0A7K9QBL6), B3gat1_1 (IRECYA_R12795, A0A7K9QBX3), B3gat2 (IRECYA_R13044, A0A7K9QNR2)
  3-O-(beta-D-galactosyl-(1->3)-beta-D-galactosyl-(1->4)-beta-D-xylosyl)-L-seryl-[protein] + UDP-alpha-D-glucuronate = 3-O-(beta-D-GlcA-(1->3)-beta-D-Gal-(1->3)-beta-D-Gal-(1->4)-beta-D-Xyl)-L-seryl-[protein] + UDP + H(+) [RHEA:24168]
Member: GDP-Man:Man2GlcNAc2-PP-dolichol alpha-1,6-mannosyltransferase (EC 2.4.1.257); GDP-Man:Man1GlcNAc2-PP-dolichol alpha-1,3-mannosyltransferase (EC 2.4.1.132). Genes: Alg2 (IRECYA_R05231, A0A7K9QHH4)
  an alpha-D-Man-(1->3)-beta-D-Man-(1->4)-beta-D-GlcNAc-(1->4)-alpha-D-GlcNAc-diphospho-di-trans,poly-cis-dolichol + GDP-alpha-D-mannose = an alpha-D-Man-(1->3)-[alpha-D-Man-(1->6)]-beta-D-Man-(1->4)-beta-D-GlcNAc-(1->4)-alpha-D-GlcNAc-diphospho-di-trans,poly-cis-dolichol + GDP + H(+) [RHEA:29519]
  a beta-D-Man-(1->4)-beta-D-GlcNAc-(1->4)-alpha-D-GlcNAc-diphospho-di-trans,poly-cis-dolichol + GDP-alpha-D-mannose = an alpha-D-Man-(1->3)-beta-D-Man-(1->4)-beta-D-GlcNAc-(1->4)-alpha-D-GlcNAc-diphospho-di-trans,poly-cis-dolichol + GDP + H(+) [RHEA:29515]
  an alpha-D-Man-(1->6)-beta-D-Man-(1->4)-beta-D-GlcNAc-(1->4)-alpha-D-GlcNAc-diphospho-di-trans,poly-cis-dolichol + GDP-alpha-D-mannose = an alpha-D-Man-(1->3)-[alpha-D-Man-(1->6)]-beta-D-Man-(1->4)-beta-D-GlcNAc-(1->4)-alpha-D-GlcNAc-diphospho-di-trans,poly-cis-dolichol + GDP + H(+) [RHEA:79027]
  a beta-D-Man-(1->4)-beta-D-GlcNAc-(1->4)-alpha-D-GlcNAc-diphospho-di-trans,poly-cis-dolichol + GDP-alpha-D-mannose = an alpha-D-Man-(1->6)-beta-D-Man-(1->4)-beta-D-GlcNAc-(1->4)-alpha-D-GlcNAc-diphospho-di-trans,poly-cis-dolichol + GDP + H(+) [RHEA:79023]
Member: GDP-Man:Man3GlcNAc2-PP-dolichol alpha-1,2-mannosyltransferase (EC 2.4.1.131). Genes: Alg11 (IRECYA_R08384, A0A7K9QAL0)
  an alpha-D-Man-(1->3)-[alpha-D-Man-(1->6)]-beta-D-Man-(1->4)-beta-D-GlcNAc-(1->4)-alpha-D-GlcNAc-diphospho-di-trans,poly-cis-dolichol + 2 GDP-alpha-D-mannose = an alpha-D-Man-(1->2)-alpha-D-Man-(1->2)-alpha-D-Man-(1->3)-[alpha-D-Man-(1->6)]-beta-D-Man-(1->4)-beta-D-GlcNAc-(1->4)-alpha-D-GlcNAc-diphospho-di-trans,poly-cis-dolichol + 2 GDP + 2 H(+) [RHEA:29523]
Member: dolichyl-P-Man:Man5GlcNAc2-PP-dolichol alpha-1,3-mannosyltransferase (EC 2.4.1.258). Genes: Alg3 (IRECYA_R00110, A0A7K9QHT9)
  an alpha-D-Man-(1->2)-alpha-D-Man-(1->2)-alpha-D-Man-(1->3)-[alpha-D-Man-(1->6)]-beta-D-Man-(1->4)-beta-D-GlcNAc-(1->4)-alpha-D-GlcNAc-diphospho-di-trans,poly-cis-dolichol + a di-trans,poly-cis-dolichyl beta-D-mannosyl phosphate = an alpha-D-Man-(1->2)-alpha-D-Man-(1->2)-alpha-D-Man-(1->3)-[alpha-D-Man-(1->3)-alpha-D-Man-(1->6)]-beta-D-Man-(1->4)-beta-D-GlcNAc-(1->4)-alpha-D-GlcNAc-diphospho-di-trans,poly-cis-dolichol + a di-trans,poly-cis-dolichyl phosphate + H(+) [RHEA:29527]
Member: dolichyl-P-Man:Man7GlcNAc2-PP-dolichol alpha-1,6-mannosyltransferase (EC 2.4.1.260). Genes: Alg12 (IRECYA_R13406, A0A7K9QXX3)
  an alpha-D-Man-(1->2)-alpha-D-Man-(1->2)-alpha-D-Man-(1->3)-[alpha-D-Man-(1->2)-alpha-D-Man-(1->3)-alpha-D-Man-(1->6)]-beta-D-Man-(1->4)-beta-D-GlcNAc-(1->4)-alpha-D-GlcNAc-diphospho-di-trans,poly-cis-dolichol + a di-trans,poly-cis-dolichyl beta-D-mannosyl phosphate = an alpha-D-Man-(1->2)-alpha-D-Man-(1->2)-alpha-D-Man-(1->3)-[alpha-D-Man-(1->2)-alpha-D-Man-(1->3)-[alpha-D-Man-(1->6)]-alpha-D-Man-(1->6)]-beta-D-Man-(1->4)-beta-D-GlcNAc-(1->4)-alpha-D-GlcNAc-diphospho-di-trans,poly-cis-dolichol + a di-trans,poly-cis-dolichyl phosphate + H(+) [RHEA:29535]
Member: dolichyl-P-Glc:Man9GlcNAc2-PP-dolichol alpha-1,3-glucosyltransferase (EC 2.4.1.267). Genes: Alg6 (IRECYA_R06813, A0A7K9QBB1)
  an alpha-D-Man-(1->2)-alpha-D-Man-(1->2)-alpha-D-Man-(1->3)-[alpha-D-Man-(1->2)-alpha-D-Man-(1->3)-[alpha-D-Man-(1->2)-alpha-D-Man-(1->6)]-alpha-D-Man-(1->6)]-beta-D-Man-(1->4)-beta-D-GlcNAc-(1->4)-alpha-D-GlcNAc-diphospho-di-trans,poly-cis-dolichol + a di-trans,poly-cis-dolichyl beta-D-glucosyl phosphate = an alpha-D-Glc-(1->3)-alpha-D-Man-(1->2)-alpha-D-Man-(1->2)-alpha-D-Man-(1->3)-[alpha-D-Man-(1->2)-alpha-D-Man-(1->3)-[alpha-D-Man-(1->2)-alpha-D-Man-(1->6)]-alpha-D-Man-(1->6)]-beta-D-Man-(1->4)-beta-D-GlcNAc-(1->4)-alpha-D-GlcNAc-diphospho-di-trans,poly-cis-dolichol + a di-trans,poly-cis-dolichyl phosphate + H(+) [RHEA:30635]
Member: glucosylceramide beta-1,4-galactosyltransferase (EC 2.4.1.274). Genes: B4galt6 (IRECYA_R05741, A0A7K9QLE8), B4galt5 (IRECYA_R09647, A0A7K9QUJ3)
  a beta-D-glucosyl-(1<->1')-N-acylsphing-4-enine + UDP-alpha-D-galactose = a beta-D-Gal-(1->4)-beta-D-Glc-(1<->1)-Cer(d18:1(4E)) + UDP + H(+) [RHEA:31495]
Member: protein O-mannose beta-1,4-N-acetylglucosaminyltransferase (EC 2.4.1.312). Genes: Pomgnt2 (IRECYA_R13211, A0A7K9QHM1)
  3-O-(alpha-D-mannosyl)-L-threonyl-[protein] + UDP-N-acetyl-alpha-D-glucosamine = 3-O-(N-acetyl-beta-D-glucosaminyl-(1->4)-alpha-D-mannosyl)-L-threonyl-[protein] + UDP + H(+) [RHEA:37663]
Member: polypeptide N-acetylgalactosaminyltransferase (EC 2.4.1.41). Genes: Galnt14 (IRECYA_R00830, A0A7K9QDL9), Galnt6 (IRECYA_R00645, A0A7K9QG90), Galnt3 (IRECYA_R09208, A0A7K9QHI9), Galnt7 (IRECYA_R05565, A0A7K9QJ57), Galntl6 (IRECYA_R05563, A0A7K9QJJ6), Galnt2 (IRECYA_R10752, A0A7K9QJY6), Galnt16 (IRECYA_R14839, A0A7K9QYI5), Galnt11 (IRECYA_R10226, A0A7K9R903)
  L-threonyl-[protein] + UDP-N-acetyl-alpha-D-galactosamine = a 3-O-[N-acetyl-alpha-D-galactosaminyl]-L-threonyl-[protein] + UDP + H(+) [RHEA:52424]
  L-seryl-[protein] + UDP-N-acetyl-alpha-D-galactosamine = a 3-O-[N-acetyl-alpha-D-galactosaminyl]-L-seryl-[protein] + UDP + H(+) [RHEA:23956]
Member: ditrans,polycis-polyprenyl diphosphate synthase [(2E,6E)-farnesyl diphosphate specific] (EC 2.5.1.87). Genes: Nus1 (IRECYA_R09817, A0A7K9Q9D9)
  n isopentenyl diphosphate + (2E,6E)-farnesyl diphosphate = a di-trans,poly-cis-polyprenyl diphosphate + n diphosphate [RHEA:53008]
Member: dolichyl-phosphate-mannose--protein mannosyltransferase (EC 2.4.1.109). Genes: Pomt2 (IRECYA_R08635, A0A7K9Q878)
  a di-trans,poly-cis-dolichyl beta-D-mannosyl phosphate + L-threonyl-[protein] = 3-O-(alpha-D-mannosyl)-L-threonyl-[protein] + a di-trans,poly-cis-dolichyl phosphate + H(+) [RHEA:53396]
  a di-trans,poly-cis-dolichyl beta-D-mannosyl phosphate + L-seryl-[protein] = 3-O-(alpha-D-mannosyl)-L-seryl-[protein] + a di-trans,poly-cis-dolichyl phosphate + H(+) [RHEA:17377]
Member: D-ribitol-5-phosphate cytidylyltransferase (EC 2.7.7.40). Genes: Ispd (IRECYA_R11492, A0A7K9QF20)
  D-ribulose 5-phosphate + CTP + H(+) = CDP-D-ribulose + diphosphate [RHEA:53612]
  D-ribose 5-phosphate + CTP + H(+) = CDP-D-ribose + diphosphate [RHEA:53872]
  D-ribitol 5-phosphate + CTP + H(+) = CDP-L-ribitol + diphosphate [RHEA:12456]
Member. Genes: Pomgnt1 (IRECYA_R11120, A0A7K9QFY5)
  3-O-(alpha-D-mannosyl)-L-threonyl-[protein] + UDP-N-acetyl-alpha-D-glucosamine = 3-O-(N-acetyl-beta-D-glucosaminyl-(1->2)-alpha-D-mannosyl)-L-threonyl-[protein] + UDP + H(+) [RHEA:54128]
Member. Genes: Fut7 (IRECYA_R12997, A0A7K9R9F3)
  an N-acetyl-alpha-neuraminyl-(2->3)-beta-D-galactosyl-(1->4)-N-acetyl-beta-D-glucosaminyl derivative + GDP-beta-L-fucose = an alpha-Neu5Ac-(2->3)-beta-D-Gal-(1->4)-[alpha-L-Fuc-(1->3)]-beta-D-GlcNAc derivative + GDP + H(+) [RHEA:56076]
Member: 4-galactosyl-N-acetylglucosaminide 3-alpha-L-fucosyltransferase (EC 2.4.1.152). Genes: Fut9 (IRECYA_R15276, A0A7K9QQT3)
  an N-acetyl-alpha-neuraminyl-(2->3)-beta-D-galactosyl-(1->4)-N-acetyl-beta-D-glucosaminyl derivative + GDP-beta-L-fucose = an alpha-Neu5Ac-(2->3)-beta-D-Gal-(1->4)-[alpha-L-Fuc-(1->3)]-beta-D-GlcNAc derivative + GDP + H(+) [RHEA:56076]
  a beta-D-galactosyl-(1->4)-N-acetyl-beta-D-glucosaminyl derivative + GDP-beta-L-fucose = a beta-D-galactosyl-(1->4)-[alpha-L-fucosyl-(1->3)]-N-acetyl-beta-D-glucosaminyl derivative + GDP + H(+) [RHEA:14257]
  a neolactoside nLc4Cer + GDP-beta-L-fucose = a neolactoside III(3)-alpha-Fuc-nLc4Cer + GDP + H(+) [RHEA:48376]
  an alpha-Neu5Ac-(2->3)-beta-D-Gal-(1->4)-beta-D-GlcNAc-(1->3)-beta-D-Gal-(1->4)-beta-D-GlcNAc derivative + GDP-beta-L-fucose = an alpha-Neu5Ac-(2->3)-beta-D-Gal-(1->4)-beta-D-GlcNAc-(1->3)-beta-D-Gal-(1->4)-[alpha-L-Fuc-(1->3)]-beta-D-GlcNAc derivative + GDP + H(+) [RHEA:68044]
  alpha-N-glycoloylneuraminosyl-(2->3)-beta-D-galactosyl-(1->4)-N-acetyl-beta-D-glucosaminyl-(1->3)-beta-D-galactosyl-(1->4)-N-acetyl-beta-D-glucosaminyl-(1->3)-beta-D-galactosyl-(1->4)-beta-D-glucosyl-(1<->1')-ceramide + GDP-beta-L-fucose = alpha-N-glycoloylneuraminosyl-(2->3)-beta-D-galactosyl-(1->4)-N-acetyl-beta-D-glucosaminyl-(1->3)-beta-D-galactosyl-(1->4)-[alpha-L-fucosyl-(1->3)]-N-acetyl-beta-D-glucosaminyl-(1->3)-beta-D-galactosyl-(1->4)-beta-D-glucosyl-(1<->1')-ceramide + GDP + H(+) [RHEA:48388]
  alpha-D-galactosyl-(1->3)-beta-D-galactosyl-(1->4)-N-acetyl-beta-D-glucosaminyl-(1->3)-beta-D-galactosyl-(1->4)-beta-D-glucosyl-(1<->1')-ceramide + GDP-beta-L-fucose = a neolactoside IV(3)-alpha-Gal,III(3)-alpha-Fuc-nLc4Cer + GDP + H(+) [RHEA:48380]
  beta-D-Gal-(1->4)-beta-D-GlcNAc-(1->3)-beta-D-Gal-(1->4)-D-Glc + GDP-beta-L-fucose = beta-D-Gal-(1->4)-[alpha-L-Fuc-(1->3)]-beta-D-GlcNAc-(1->3)-beta-D-Gal-(1->4)-D-Glc + GDP + H(+) [RHEA:77187]
  an alpha-L-Fuc-(1->2)-beta-D-Gal-(1->4)-beta-D-GlcNAc derivative + GDP-beta-L-fucose = an alpha-L-Fuc-(1->2)-beta-D-Gal-(1->4)-[alpha-L-Fuc-(1->3)]-beta-D-GlcNAc derivative + GDP + H(+) [RHEA:77191]
Member: 4-galactosyl-N-acetylglucosaminide 3-alpha-L-fucosyltransferase (EC 2.4.1.152); 3-galactosyl-N-acetylglucosaminide 4-alpha-L-fucosyltransferase (EC 2.4.1.65). Genes: Fut6 (IRECYA_R07449, A0A7K9QN42)
  an N-acetyl-alpha-neuraminyl-(2->3)-beta-D-galactosyl-(1->4)-N-acetyl-beta-D-glucosaminyl derivative + GDP-beta-L-fucose = an alpha-Neu5Ac-(2->3)-beta-D-Gal-(1->4)-[alpha-L-Fuc-(1->3)]-beta-D-GlcNAc derivative + GDP + H(+) [RHEA:56076]
  a beta-D-galactosyl-(1->4)-N-acetyl-beta-D-glucosaminyl derivative + GDP-beta-L-fucose = a beta-D-galactosyl-(1->4)-[alpha-L-fucosyl-(1->3)]-N-acetyl-beta-D-glucosaminyl derivative + GDP + H(+) [RHEA:14257]
  an alpha-Neu5Ac-(2->3)-beta-D-Gal-(1->4)-beta-D-GlcNAc-(1->3)-beta-D-Gal-(1->4)-[alpha-L-Fuc-(1->3)]-beta-D-GlcNAc derivative + GDP-beta-L-fucose = an alpha-Neu5Ac-(2->3)-beta-D-Gal-(1->4)-[alpha-L-Fuc-(1->3)]-beta-D-GlcNAc-(1->3)-beta-D-Gal-(1->4)-[alpha-L-Fuc-(1->3)]-beta-D-GlcNAc derivative + GDP + H(+) [RHEA:52864]
  beta-D-galactosyl-(1->4)-N-acetyl-D-glucosamine + GDP-beta-L-fucose = beta-D-galactosyl-(1->4)-[alpha-L-fucosyl-(1->3)]-N-acetyl-D-glucosamine + GDP + H(+) [RHEA:62824]
  a beta-D-galactosyl-(1->3)-N-acetyl-beta-D-glucosaminyl derivative + GDP-beta-L-fucose = a beta-D-galactosyl-(1->3)-[alpha-L-fucosyl-(1->4)]-N-acetyl-beta-D-glucosaminyl derivative + GDP + H(+) [RHEA:23628]
  an alpha-Neu5Ac-(2->3)-beta-D-Gal-(1->3)-D-GlcNAc derivative + GDP-beta-L-fucose = an alpha-Neu5Ac-(2->3)-beta-D-Gal-(1->3)-[alpha-L-Fuc-(1->4)]-beta-D-GlcNAc derivative + GDP + H(+) [RHEA:62904]
Member: 4-galactosyl-N-acetylglucosaminide 3-alpha-L-fucosyltransferase (EC 2.4.1.152). Genes: Fut4 (IRECYA_R09252, A0A7K9R961)
  an N-acetyl-alpha-neuraminyl-(2->3)-beta-D-galactosyl-(1->4)-N-acetyl-beta-D-glucosaminyl derivative + GDP-beta-L-fucose = an alpha-Neu5Ac-(2->3)-beta-D-Gal-(1->4)-[alpha-L-Fuc-(1->3)]-beta-D-GlcNAc derivative + GDP + H(+) [RHEA:56076]
  a beta-D-galactosyl-(1->4)-N-acetyl-beta-D-glucosaminyl derivative + GDP-beta-L-fucose = a beta-D-galactosyl-(1->4)-[alpha-L-fucosyl-(1->3)]-N-acetyl-beta-D-glucosaminyl derivative + GDP + H(+) [RHEA:14257]
  an alpha-Neu5Ac-(2->3)-beta-D-Gal-(1->4)-beta-D-GlcNAc-(1->3)-beta-D-Gal-(1->4)-beta-D-GlcNAc derivative + GDP-beta-L-fucose = an alpha-Neu5Ac-(2->3)-beta-D-Gal-(1->4)-beta-D-GlcNAc-(1->3)-beta-D-Gal-(1->4)-[alpha-L-Fuc-(1->3)]-beta-D-GlcNAc derivative + GDP + H(+) [RHEA:68044]
  an alpha-Neu5Ac-(2->3)-beta-D-Gal-(1->4)-beta-D-GlcNAc6S derivative + GDP-beta-L-fucose = an alpha-Neu5Ac-(2->3)-beta-D-Gal-(1->4)-[alpha-L-Fuc-(1->3)]-beta-D-GlcNAc6S derivative + GDP + H(+) [RHEA:62004]
Member. Genes: Uggt1 (IRECYA_R14759, A0A7K9QJ43)
  N(4)-(alpha-D-Man-(1->2)-alpha-D-Man-(1->2)-alpha-D-Man-(1->3)-[alpha-D-Man-(1->2)-alpha-D-Man-(1->3)-[alpha-D-Man-(1->2)-alpha-D-Man-(1->6)]-alpha-D-Man-(1->6)]-beta-D-Man-(1->4)-beta-D-GlcNAc-(1->4)-beta-D-GlcNAc)-L-asparaginyl-[protein] (N-glucan mannose isomer 9A1,2,3B1,2,3) + UDP-alpha-D-glucose = N(4)-(alpha-D-Glc-(1->3)-alpha-D-Man-(1->2)-alpha-D-Man-(1->2)-alpha-D-Man-(1->3)-[alpha-D-Man-(1->2)-alpha-D-Man-(1->3)-[alpha-D-Man-(1->2)-alpha-D-Man-(1->6)]-alpha-D-Man-(1->6)]-beta-D-Man-(1->4)-beta-D-GlcNAc-(1->4)-beta-D-GlcNAc)-L-asparaginyl-[protein] + UDP + H(+) [RHEA:61304]
Member: peptide-O-fucosyltransferase (EC 2.4.1.221). Genes: Fut10 (IRECYA_R07403, A0A7K9QA63), Fut11 (IRECYA_R11079, A0A7K9QUD7)
  L-seryl-[protein] + GDP-beta-L-fucose = 3-O-(alpha-L-fucosyl)-L-seryl-[protein] + GDP + H(+) [RHEA:63644]
  L-threonyl-[protein] + GDP-beta-L-fucose = 3-O-(alpha-L-fucosyl)-L-threonyl-[protein] + GDP + H(+) [RHEA:70491]
Member: peptide-O-fucosyltransferase (EC 2.4.1.221). Genes: Pofut1 (IRECYA_R07664, A0A7K9QS33)
  L-threonyl-[protein] + GDP-beta-L-fucose = 3-O-(alpha-L-fucosyl)-L-threonyl-[protein] + GDP + H(+) [RHEA:70491]
  L-seryl-[protein] + GDP-beta-L-fucose = 3-O-(alpha-L-fucosyl)-L-seryl-[protein] + GDP + H(+) [RHEA:63644]
Member: polyprenal reductase (EC 1.3.1.94); 3-oxo-5alpha-steroid 4-dehydrogenase (NADP(+)) (EC 1.3.1.22). Genes: Srd5a3 (IRECYA_R14090, A0A7K9QY87)
  a di-trans,poly-cis-dolichal + NADP(+) = a di-trans,poly-cis-polyprenal + NADPH + H(+) [RHEA:80727]
  17beta-hydroxy-5alpha-androstan-3-one + NADP(+) = testosterone + NADPH + H(+) [RHEA:50820]
  a 3-oxo-5alpha-steroid + NADP(+) = a 3-oxo-Delta(4)-steroid + NADPH + H(+) [RHEA:54384]
  androst-4-ene-3,17-dione + NADPH + H(+) = 5alpha-androstan-3,17-dione + NADP(+) [RHEA:50816]
Other members. Genes: Tmtc1 (IRECYA_R14977, A0A7K9Q861), Ostc (IRECYA_R03967, A0A7K9QAU1), B4galt3_0 (IRECYA_R12794, A0A7K9QBJ8), Ddost (IRECYA_R10955, A0A7K9QCT3), Ogt (IRECYA_R00286, A0A7K9QFM4), Galnt17 (IRECYA_R07224, A0A7K9QI12), Rpn2 (IRECYA_R10690, A0A7K9QIR1), Dad1 (IRECYA_R08961, A0A7K9QKZ2), Alg9 (IRECYA_R14368, A0A7K9QLD5), Dpm3 (IRECYA_R15313, A0A7K9QLU0), Alg8 (IRECYA_R11188, A0A7K9QSM3), Galnt15 (IRECYA_R04057, A0A7K9QV50), Galnt9 (IRECYA_R03054, A0A7K9QV67), Galnt4 (IRECYA_R11812, A0A7K9QWE7), Tmtc2 (IRECYA_R13465, A0A7K9QXE5), Tmtc4 (IRECYA_R07117, A0A7K9QXY8), Magt1 (IRECYA_R00954, A0A7K9QYJ8), Dpm2 (IRECYA_R02245, A0A7K9R064), Rpn1 (IRECYA_R07629, A0A7K9R2E1), Galnt1 (IRECYA_R14196, A0A7K9R5H2), Ext1 (IRECYA_R01992, A0A7K9R873)
